Organism: Trochodendron aralioides
Source: MapMan bin assignment (PLAZA 5.0)

Genes assigned to this bin (2):
- TAR371G0035
- TAR371G0490

MapMan bin: Vesicle trafficking > post-Golgi trafficking > clathrin coated vesicle (CCV) machinery > AP-5 cargo adaptor complex > large subunit beta (AP5B)
Identifier: 22.3.1.6.2
Parent bin: Vesicle trafficking > post-Golgi trafficking > clathrin coated vesicle (CCV) machinery > AP-5 cargo adaptor complex
